A KEGG organism pathway
Organism: Oleiharenicola sp. Vm1 (Prokaryotes > Bacteria > Verrucomicrobiota > Oleiharenicola)
Derived from the reference map by orthology, which does not show that the pathway is active here.
Only part of this genome's gene assignments is listed here.

[Reactions]
Apo-[acyl-carrier protein] => Acyl-carrier protein. CoA + Apo-[acyl-carrier protein] <=> Adenosine 3',5'-bisphosphate + Acyl-carrier protein (R01625, EC 2.7.8.7). Catalysed by holo-[acyl-carrier protein] synthase: acpS (ACMYLB_07310).

Name of this pathway: Mycolic acid biosynthesis - Oleiharenicola sp. Vm1
KEGG pathway olv00074
Class: Metabolism > Lipid metabolism
